L-methionine biosynthesis via de novo pathway in Peribacillus saganii

Class: Amino-acid biosynthesis. Proteins placed by automatic annotation (unreviewed entries).

Sub-pathway: L-homoserine from L-aspartate
Step 1 of 3: aspartate kinase (EC 2.7.2.4). Genes: D0469_11095 (A0A372LNC2), D0469_02175 (A0A372LT01), D0469_05075 (A0A372LT14)
  L-aspartate + ATP = 4-phospho-L-aspartate + ADP [RHEA:23776]
Step 2 of 3: aspartate-semialdehyde dehydrogenase (EC 1.2.1.11). Genes: asd (D0469_02170, A0A372LU61)
  L-aspartate 4-semialdehyde + phosphate + NADP(+) = 4-phospho-L-aspartate + NADPH + H(+) [RHEA:24284]
Step 3 of 3: homoserine dehydrogenase (EC 1.1.1.3). Genes: D0469_07985 (A0A372LQV3)
  L-homoserine + NADP(+) = L-aspartate 4-semialdehyde + NADPH + H(+) [RHEA:15761]

Sub-pathway: L-methionine from L-homocysteine (MetH route)
Step 1 of 1: methionine synthase (EC 2.1.1.13). Genes: metH (D0469_17405, A0A372LJ76)
  (6S)-5-methyl-5,6,7,8-tetrahydrofolate + L-homocysteine = (6S)-5,6,7,8-tetrahydrofolate + L-methionine [RHEA:11172]

Sub-pathway: O-acetyl-L-homoserine from L-homoserine
Step 1 of 1: homoserine O-acetyltransferase (EC 2.3.1.31). Genes: metAA (D0469_08960, A0A372LP84)
  L-homoserine + acetyl-CoA = O-acetyl-L-homoserine + CoA [RHEA:13701]
